A KEGG organism pathway
Organism: Chlamydophila parapsittaci (Prokaryotes > Bacteria > Chlamydiota > Chlamydia)
Projected from a reference pathway through KEGG orthologs, so not all of it need apply to this organism.
Only part of this genome's gene assignments is listed here.

Genes:
cydB (FI836_00915): cytochrome bd ubiquinol oxidase subunit II [K00426; EC 7.1.1.7]
dnaA (FI836_00005): chromosomal replication initiator protein [K02313]
dnaA (FI836_04575): chromosomal replication initiator protein [K02313]
FI836_02555: RNA polymerase factor sigma-54 [K03092]
FI836_00080: cyclic nucleotide-binding domain-containing protein [K10914]

This pathway is Two-component system - Chlamydophila parapsittaci.
KEGG pathway cpaa02020
Class: Environmental Information Processing > Signal transduction
